Organism: Arachis ipaensis
Source: PlantRegMap (part 2 of 2)
Method: promoter scan with the factor's binding motif, no further support

Genes with the motif in their promoter, continued:
Araip.MTR7T, Araip.3AC4F, Araip.Z3JP5, Araip.Z3CXG, Araip.U19EC, Araip.H3TVG, Araip.I63B3, Araip.YR10J, Araip.VWW6N, Araip.J0KBV, Araip.L8C5I, Araip.57LQ6, Araip.Z58AS, Araip.TA3R1, Araip.Q5MPS, Araip.XMR3B, Araip.Z2VYZ, Araip.PT4G7, Araip.IXI9W, Araip.B1UDK, Araip.NW162, Araip.Y8YUU, Araip.AWS88, Araip.161FR, Araip.FZT59,
Araip.H57LN, Araip.Y71X3, Araip.YKK00, Araip.4F1IC, Araip.1Z3E6, Araip.7YJ0B, Araip.77JQZ, Araip.PZD78, Araip.5MF8X, Araip.653FM, Araip.VTG8B, Araip.Q6R65, Araip.JQ1G2, Araip.H54K8, Araip.P6PJH, Araip.74REE, Araip.NMM8V, Araip.C1Y5Y, Araip.WB197, Araip.7K04X, Araip.K6R63, Araip.94SZB, Araip.BVW1D, Araip.JBH22, Araip.3Y9L4,
Araip.60KBF, Araip.8ZV2A, Araip.W1HNL, Araip.5N9VX, Araip.YA8KJ, Araip.YHU92, Araip.EP8KE, Araip.Y9XZZ, Araip.F9GZL, Araip.BF4QJ, Araip.SA4AT, Araip.UN5UI, Araip.2ZR3C, Araip.Q1L2K, Araip.UV7J1, Araip.7T2XU, Araip.50YSM, Araip.TR27J, Araip.A1KCE, Araip.TU3SU, Araip.4N8R3, Araip.5W7MZ, Araip.7EV22, Araip.JB2V9, Araip.I44BB,
Araip.634WB, Araip.0YB7K, Araip.90S60, Araip.RV1BG, Araip.7Z0A3, Araip.6W2D3, Araip.M1RTA, Araip.X716V, Araip.J97VF, Araip.KB117, Araip.HD2X5, Araip.IL1I1, Araip.MQ4DH, Araip.PE5ZI, Araip.DK7T9, Araip.Z8ES3, Araip.X4M23, Araip.36RMV, Araip.5ZQ8X, Araip.TI8FQ, Araip.75IHA, Araip.12IQX, Araip.1J28K, Araip.KF3PU, Araip.1FD8A,
Araip.15DK3, Araip.AWT80, Araip.97J71, Araip.2K9VD, Araip.C3S32, Araip.BZ4NA, Araip.YGX8C, Araip.N4FB8, Araip.YA3V2, Araip.RY92C, Araip.67HK3, Araip.5CZ27, Araip.ZAA0B, Araip.SSK3T, Araip.TK177, Araip.ITF7X, Araip.ZRH76, Araip.43MGU, Araip.CQY6V, Araip.99IZK, Araip.ZR3MP, Araip.W08DN, Araip.JW0IJ, Araip.KW293, Araip.TK84U,
Araip.9T9JL, Araip.QP2V9, Araip.RH70W, Araip.8213F, Araip.H0HXP, Araip.18B0N, Araip.N4CW3, Araip.00HCH, Araip.XSN9B, Araip.52T6Q, Araip.VSM0J, Araip.P64B2, Araip.G8F2H, Araip.L4YLM, Araip.N63I9, Araip.FP2K2, Araip.DX9NS, Araip.X7ZNJ, Araip.2V924, Araip.9U7K5, Araip.GTR7Z, Araip.ZUH2K, Araip.MMG8G, Araip.F24C4, Araip.69VRX,
Araip.F24F4, Araip.NG8TV, Araip.C109S, Araip.Q2TP3, Araip.E9NVA, Araip.K622H, Araip.88U3C, Araip.B1EEL, Araip.537DB, Araip.V8CIS, Araip.1T6CR, Araip.LR314, Araip.UI2R0, Araip.BH52X, Araip.J0PRM, Araip.M7YXX, Araip.A10I8, Araip.9EA53, Araip.2562Y, Araip.8NJ51, Araip.8V78P, Araip.B7TTA, Araip.JNG3A, Araip.UD2RB, Araip.28WNV,
Araip.NP0MM, Araip.3TX6Y, Araip.S90FS, Araip.L9GM7, Araip.361WM, Araip.PL5HS, Araip.L7I22, Araip.7Z3MK, Araip.Q3DGS, Araip.GKZ1D, Araip.2GK31, Araip.WNH0X, Araip.9F52R, Araip.UD85P, Araip.63Z6H, Araip.23WQY, Araip.8U10R, Araip.IE287, Araip.BZ64T, Araip.C6S7T, Araip.801PH, Araip.SK44C, Araip.QEE3P, Araip.95NWN, Araip.6PZ07,
Araip.HQ2S1, Araip.W8UBX, Araip.S1TXU, Araip.ZMH2R, Araip.MP34A, Araip.G3PD3, Araip.KIF1R, Araip.P458B, Araip.FR1TK, Araip.ZH60G, Araip.W331D, Araip.7Z2H8, Araip.3P183, Araip.WW8ZI, Araip.GHC1H, Araip.A372L, Araip.H3ZWN, Araip.1C40X, Araip.CC5XW, Araip.XV5EU, Araip.T54HB, Araip.57CQW, Araip.RTL4T, Araip.I33DN, Araip.06FLN,
Araip.DF0SC, Araip.9AJ9I, Araip.CXE07, Araip.CD9N0, Araip.E035B, Araip.TT5VE, Araip.K8H07, Araip.G19NJ, Araip.YT5PH, Araip.3C7BI, Araip.TZ9C1, Araip.XB58A, Araip.RW75J, Araip.L3PRF, Araip.X8AWP, Araip.TG6XK, Araip.YH6P9, Araip.WVA3P, Araip.6P651, Araip.5YD2B, Araip.TPP6F, Araip.NA1GH, Araip.868JD, Araip.07I87, Araip.QP9AC,
Araip.QCZ6E, Araip.M3W1E, Araip.49NDK, Araip.8XI0C, Araip.X9M41, Araip.5B62N, Araip.SRQ5U, Araip.XK459, Araip.RID67, Araip.DT0PI, Araip.L5SWJ, Araip.CJL0D, Araip.E28IS, Araip.MH708, Araip.6TY8W, Araip.TRG04, Araip.1NJ65, Araip.E18N6, Araip.NRD8Y, Araip.SE5K6, Araip.A61Q1, Araip.22RYA, Araip.N2KGW, Araip.KU68L, Araip.68UU0,
Araip.9K3A2, Araip.99BCW, Araip.JL074, Araip.07TX1, Araip.TL612, Araip.S6BCW, Araip.IN643, Araip.G638T, Araip.F5PUW, Araip.81R52, Araip.0EQ2M, Araip.BHA1Z, Araip.NW94S, Araip.GQM3W, Araip.K12W7, Araip.GK5ZX, Araip.H2D7L, Araip.D9N64, Araip.XR1MP, Araip.33UL3, Araip.M09AM, Araip.VF28S, Araip.TTR3L, Araip.GNJ03, Araip.YQW33,
Araip.8J8RH, Araip.HX3N0, Araip.D7SFG, Araip.TTW3S, Araip.TK6L4, Araip.NJ5PC, Araip.57HYI, Araip.JQ179, Araip.V0XYC, Araip.J6LWE, Araip.1VN7N, Araip.16X6B, Araip.P73AY, Araip.69QRE, Araip.RRH84, Araip.SBV0J, Araip.5W6W8, Araip.EN4UY, Araip.XK3E2, Araip.EP0SE, Araip.0Q3XB, Araip.CL2J8, Araip.Y2RPP, Araip.JA8PY, Araip.D7VHJ,
Araip.348W7, Araip.S41IY, Araip.00813, Araip.YUL12, Araip.WC4AJ, Araip.Q5U4J, Araip.256VQ, Araip.JY5KL, Araip.H2F59, Araip.HM6LF, Araip.Q65SS, Araip.02L0P, Araip.EL06X, Araip.G69VR, Araip.IM7KC, Araip.U9JI2, Araip.GC64A, Araip.0L3P7, Araip.3B9U2, Araip.WVF03, Araip.QU0S7, Araip.X0A7H, Araip.IM8TE, Araip.GLN5F, Araip.G3A69,
Araip.IQ2QT, Araip.CL31Z, Araip.V7MR1, Araip.9U1VY, Araip.38QD4, Araip.V6GGV, Araip.B7I1K, Araip.9K0V2, Araip.J4DQI, Araip.WV1W9, Araip.S7427, Araip.I10GN, Araip.8QR0J, Araip.AG5MM, Araip.1V89E, Araip.C8JUY, Araip.J006E, Araip.HF7IH, Araip.RBV5T, Araip.EBI08, Araip.Q0NRR, Araip.Q9XSC, Araip.0L8U3, Araip.MC3BU, Araip.5W8ET,
Araip.0X0YN, Araip.060SY, Araip.75CVM, Araip.MG5MI, Araip.Q8NUW, Araip.8R5FS, Araip.IY9D8, Araip.7V2I3, Araip.ZF8FB, Araip.V1PPT, Araip.7RZ0N, Araip.YVI5B, Araip.4L63G, Araip.FK8A4, Araip.Y3ST0, Araip.R0RBL, Araip.6MJ6V, Araip.0Q53P, Araip.QM7IV, Araip.B5SCM, Araip.05CEN, Araip.92CSG, Araip.Q8AEI, Araip.J7PJ6, Araip.IYI5L,
Araip.2X722, Araip.M89IN, Araip.34P6W, Araip.J9D4H, Araip.6A689, Araip.42H5M, Araip.72F7T, Araip.ME8ME, Araip.R6VAL, Araip.CB643, Araip.C7BXY, Araip.HYQ97, Araip.Q09TN, Araip.KY502, Araip.SX5U5, Araip.BE1DM, Araip.3V48G, Araip.P1LVK, Araip.LW4LX, Araip.J59GK, Araip.XE2LQ, Araip.JI1AM, Araip.4Z6EL, Araip.JKW2I, Araip.X6EZ4,
Araip.RM7W9, Araip.K301G, Araip.R4I7B, Araip.L0C6M, Araip.LR9TA, Araip.I90M3, Araip.S5C1H, Araip.HW6F4, Araip.Y6GWP, Araip.EP7K3, Araip.M90ED, Araip.1D8JY, Araip.9BH7J, Araip.EKC13, Araip.ZR190, Araip.A4PK5, Araip.BZ6KT, Araip.VH64W, Araip.YH80N, Araip.YEC10, Araip.XMZ0V, Araip.WGC44, Araip.BHI10, Araip.6453M, Araip.V59P2,
Araip.BHS09, Araip.E7EHV, Araip.37YKC, Araip.F2QIR, Araip.CW8B2, Araip.YE8NX, Araip.9F1CK, Araip.W6U6L, Araip.JK8VR, Araip.60BTA, Araip.SQ3RJ, Araip.HW40V, Araip.W8QXB, Araip.7SQ81, Araip.A8SLN, Araip.2AQ03, Araip.542TU, Araip.LQQ2K, Araip.891PC, Araip.6P2F9, Araip.QSW9C, Araip.38UGY, Araip.CS6U0, Araip.U92U4, Araip.YK49R,
Araip.B44NX, Araip.YKN38, Araip.63MW0, Araip.1G1P1, Araip.NBE95, Araip.VW4GT, Araip.HP56P, Araip.ZF3TB, Araip.U9MU5, Araip.9XF7R, Araip.EX9W9, Araip.V93CG, Araip.HWB2G, Araip.H1Y7E, Araip.1L1HU, Araip.J66BF, Araip.X7MTU, Araip.V8YPW, Araip.24WNV, Araip.AS134, Araip.B2ESJ, Araip.D3BBG, Araip.6F1I1, Araip.3N4DC, Araip.PQX5S,
Araip.RA8PB, Araip.EPT93, Araip.AUF61, Araip.TX6PT, Araip.12KKT, Araip.PK0UD, Araip.3B251, Araip.PSP44, Araip.XQ9FT, Araip.6RE6T, Araip.2JW96, Araip.S8C47, Araip.N8NYX, Araip.ZZ07E, Araip.HI5J2, Araip.P307S, Araip.9I2UP, Araip.AU2SU, Araip.IKQ5X, Araip.4PC2S, Araip.W6AR2, Araip.2TH8D, Araip.B5GI2, Araip.C5NK9, Araip.RQ18Z,
Araip.YS5WK, Araip.4T1EJ, Araip.IZH0X, Araip.H57DJ, Araip.EX6UJ, Araip.M3H80, Araip.VY8TX, Araip.KTF4C, Araip.KN8I1, Araip.LWR36, Araip.HRH06, Araip.YC5SB, Araip.J400H, Araip.FY40B, Araip.B6GK5, Araip.W6XFD, Araip.737CS, Araip.L2QJ7, Araip.7P4Z5, Araip.T6AGV, Araip.H3PDQ, Araip.I5NUF, Araip.636I7, Araip.Q9PST, Araip.X5TTH,
Araip.K9E65, Araip.G4TIU, Araip.VLB39, Araip.V3ZIE, Araip.38EZS, Araip.UT0C7, Araip.90JFZ, Araip.HJ9ZM, Araip.K4M3Q, Araip.SLJ5F, Araip.LNT1B, Araip.B42VV, Araip.M42QY, Araip.A411S, Araip.TMH2V, Araip.Y4C8S, Araip.9711P, Araip.LYC47, Araip.NFF60, Araip.Y3QPL, Araip.VVB3A, Araip.G0NVM, Araip.4TC7P, Araip.289GB, Araip.U4D8B,
Araip.LMP9N, Araip.V65E2, Araip.5Z7Y8, Araip.M1JS2, Araip.VM97J, Araip.75GVA, Araip.594LP, Araip.WNQ27, Araip.59R5M, Araip.FTX46, Araip.YE7W3, Araip.6Q089, Araip.3PL9S, Araip.R7X63, Araip.Y6P2P, Araip.WI8FY, Araip.26B8A, Araip.IID88, Araip.H9MQI, Araip.00G1J, Araip.P91HW, Araip.V16E1, Araip.G10CT, Araip.SBA9Y, Araip.9N024,
Araip.QND3Z, Araip.V01DQ, Araip.U7Z3T, Araip.R5PMN, Araip.U8UTV, Araip.11PFA, Araip.R56PS, Araip.PI7NQ, Araip.M9WTC, Araip.VQB27, Araip.18VQM, Araip.GED80, Araip.3N29E, Araip.BUP0G, Araip.TAJ62, Araip.2V38E, Araip.6FH8U, Araip.0175F, Araip.M2EF2, Araip.79Z9K, Araip.9JK3Y, Araip.WB0AG, Araip.05XXN, Araip.U20S9, Araip.F0J5K,
Araip.B64YA, Araip.66LH8, Araip.523EW, Araip.RA5YF, Araip.GJ9DK, Araip.VE4L8, Araip.W7VQM, Araip.IB6UN, Araip.W70I1, Araip.V8EYX, Araip.FJY6W, Araip.W3M1D, Araip.979QS, Araip.J48N3, Araip.16BZ6, Araip.R4J16, Araip.29IZ1, Araip.XH5BY, Araip.Z8IC2, Araip.PC9NR, Araip.BU7UI, Araip.CDQ6U, Araip.Q81GA, Araip.97PUZ, Araip.YA0CB,
Araip.L6DBS, Araip.6N93P, Araip.L9E6C, Araip.I5IQS, Araip.YLS1J, Araip.39GFX, Araip.XA407, Araip.SK2J5, Araip.J6CZK, Araip.FWB5T, Araip.PI3IW, Araip.YQ03N, Araip.H30ST, Araip.33I73, Araip.R3JIW, Araip.CJH2X, Araip.W4RAI, Araip.W9050, Araip.D3L4H, Araip.MTE3Z, Araip.3HT9Z, Araip.AY1EZ, Araip.75B5J, Araip.225U5, Araip.B2B2W,
Araip.2Q989, Araip.KNK1T, Araip.J4FSI, Araip.IN9HY, Araip.XV55P, Araip.L0RYA, Araip.7AH8J, Araip.UL9IL, Araip.DXW1K, Araip.T1QD3, Araip.85ZYS, Araip.VX6AQ, Araip.89DFU, Araip.K6C8R, Araip.7B7QT, Araip.ZW3NP, Araip.ISL4U, Araip.JQ560, Araip.0JQ81, Araip.MT4QW, Araip.TE5X8, Araip.P4JZF, Araip.H4UE8, Araip.AZF8B, Araip.Z72M9,
Araip.D926H, Araip.87MIE, Araip.UJ6BH, Araip.EN04G, Araip.Z8C65, Araip.UUA6E, Araip.F97VI, Araip.JSB88, Araip.V8RDG, Araip.RPB7A, Araip.W40T4, Araip.NZ5TE, Araip.Z8HHK, Araip.YN1XP, Araip.JMV2S, Araip.RE86H, Araip.1JA95, Araip.Y12AR, Araip.PKI4P, Araip.JLQ0Y, Araip.KT1QG, Araip.D2YEW, Araip.QEB3W, Araip.610IX, Araip.QRK37,
Araip.M0HKY, Araip.64C1N, Araip.44P1W, Araip.A5G20, Araip.AJ3LW, Araip.BQ49V, Araip.0JA9V, Araip.15GFF, Araip.CPM56, Araip.M12JI, Araip.D72JW, Araip.0P8HA, Araip.UMR2E, Araip.V1J03, Araip.7GB8R, Araip.X58QR, Araip.XV6VX, Araip.BJ9CF, Araip.85I7Y, Araip.W54L5, Araip.669GR, Araip.FQF6H, Araip.1C6PF, Araip.DBI2P, Araip.E8C38,
Araip.07NCG, Araip.GTA70, Araip.I6HFL, Araip.PC00G, Araip.G0859, Araip.P9GRX, Araip.P7LXV, Araip.Z9F92, Araip.RN5CX, Araip.8G9ZI, Araip.XH8W5, Araip.C1BTX, Araip.9D0ML, Araip.62L3N, Araip.LV4HE, Araip.SEQ59, Araip.6C0N9, Araip.20DZW, Araip.Q5LTK, Araip.C7GK2, Araip.R6UE6, Araip.TL0AY, Araip.I79XP, Araip.SIL9B, Araip.YQC4X,
Araip.FA466, Araip.W4YCR, Araip.ZN7TD, Araip.UR8PC, Araip.74MV6, Araip.HN66U, Araip.B92XF, Araip.Y73CN, Araip.772PB, Araip.YX1DI, Araip.80FFF, Araip.L7EJI, Araip.76KWR, Araip.R2KK0, Araip.I3LVN, Araip.EEC58, Araip.CUS24, Araip.UW45Z, Araip.X8XB2, Araip.K6RXL, Araip.Z0K6D, Araip.80D4Q, Araip.QVT9H, Araip.35MI7, Araip.1X0LL,
Araip.XK6YL, Araip.T9DPL, Araip.URF4R, Araip.5028T, Araip.D9X2M, Araip.PK5ZU, Araip.V32G4, Araip.YF7Q9, Araip.GJQ0K, Araip.UQ88P, Araip.SWG9K, Araip.NAM54, Araip.IG14N, Araip.B50ZT, Araip.GX6F6, Araip.9A39Y, Araip.ESE37, Araip.BS49C, Araip.7C183, Araip.RDW8L, Araip.TM7W8, Araip.S2SS4, Araip.F3YGN, Araip.S2MVC, Araip.UEU20,
Araip.VJ4I5, Araip.CG1I7, Araip.VA01H, Araip.Y9MUN, Araip.WQ37R, Araip.GBB8G, Araip.NPX3V, Araip.5KB6H, Araip.YMT1Q, Araip.TJ48Q, Araip.FIK8S, Araip.W95AX, Araip.TEG6F, Araip.73BKV, Araip.JK9NT, Araip.E28SC, Araip.WYT35, Araip.BI5LA, Araip.5U6A3, Araip.Z2J38, Araip.Q2L17, Araip.95M6U, Araip.B0EU0, Araip.GMN62, Araip.Y41L7,
Araip.A69EF, Araip.YQL6A, Araip.Z4PZR, Araip.3U3N5, Araip.CS35C, Araip.Q45TT, Araip.7JC4X, Araip.IHJ0S, Araip.0CJ5Z, Araip.E735L, Araip.57P4D, Araip.IX726, Araip.28VMW, Araip.V5NIN, Araip.J0Z53, Araip.664WZ, Araip.MP2QY, Araip.AQR58, Araip.56520, Araip.Q3IAU, Araip.P8LY7, Araip.H0MMX, Araip.Y8TFN, Araip.9F43K, Araip.LS2N9,
Araip.DU22K, Araip.GTL2H, Araip.36HY2, Araip.NR18F, Araip.G6I2F, Araip.XKV67, Araip.XF81D, Araip.5YB59, Araip.6CZ8C, Araip.YJ9B9, Araip.KZA1A, Araip.88TDI, Araip.C9KG4, Araip.P8HKW, Araip.V1Z34, Araip.A0ZLD, Araip.4HW5P, Araip.ESJ4T, Araip.T6FRX, Araip.QT8AM, Araip.DZ3W8, Araip.W4FSU, Araip.QXI8C, Araip.SGE2X, Araip.86ST5,
Araip.CU84M, Araip.2Q1YJ, Araip.XAB60, Araip.HYF2W, Araip.UGD52, Araip.T9IV7, Araip.HK9WP, Araip.XV64Q, Araip.QSV9J, Araip.VTY9J, Araip.GEV2C, Araip.YQ2D2, Araip.RCN2M, Araip.IEA5E, Araip.3X09P, Araip.W6ZNL, Araip.IN008, Araip.BE46A, Araip.IBP1X, Araip.XXV1L, Araip.LU736, Araip.EJX3L, Araip.VBG2W, Araip.HJD15, Araip.4VQ8R,
Araip.BAC4E, Araip.DG5P9, Araip.ZZ0CE, Araip.0B08D, Araip.K78HF, Araip.1IH2T, Araip.NT6RJ, Araip.0T1HF, Araip.A0GS1, Araip.HG5SB, Araip.L60DL, Araip.ZJ9U8, Araip.KVK3X, Araip.B4571, Araip.J5L26, Araip.76QHY, Araip.D5BTT, Araip.CH767, Araip.LX528, Araip.14LC2, Araip.0F9F7, Araip.091L0, Araip.CH8F6, Araip.K30XV, Araip.7CU2T,
Araip.BV7W3, Araip.X8VS9, Araip.SXN7B, Araip.4U3RJ, Araip.Z8SWU, Araip.Q523R, Araip.F1SAT, Araip.MWQ9H, Araip.IJN9D, Araip.9IQ70, Araip.MD5X3, Araip.DP8P7, Araip.8U122, Araip.6JS0Q, Araip.G2VTY, Araip.DX3JC, Araip.BWV28, Araip.18EPK, Araip.LB4AY, Araip.IN31G, Araip.BCN6D, Araip.6N0JX, Araip.F29GY, Araip.D25IX, Araip.NLB69,
Araip.SN134, Araip.EQ9RD, Araip.LBX9K, Araip.U0QE9, Araip.V9TZS, Araip.M8E98, Araip.SGQ1D, Araip.24H1Z, Araip.27FLI, Araip.E2F4W, Araip.YZ09I, Araip.4M7TT, Araip.U91ZC, Araip.D1F84, Araip.Q3UXH, Araip.PX98L, Araip.GQX7Y, Araip.MUK84, Araip.094M3, Araip.ZIC7C, Araip.YZ3J1, Araip.C4T4Y, Araip.Z9VMD, Araip.S8BBE, Araip.XM92S,
Araip.X14PQ, Araip.8IY6U, Araip.I79PD, Araip.BZW38, Araip.YA3QS, Araip.PB55B, Araip.54UE2, Araip.12GUL, Araip.VAQ9Z, Araip.L7E6C, Araip.DR8ZD, Araip.IUL8U, Araip.CUX0Z, Araip.90K68, Araip.Z7J16, Araip.P1RNS, Araip.Y946Z, Araip.KDC0M, Araip.EW6R1, Araip.MJ04K, Araip.U490I, Araip.U0E5C, Araip.0JY1B, Araip.1AA3H, Araip.0QC6N,
Araip.0LA9D, Araip.FK11I, Araip.5PQ0T, Araip.L50EF, Araip.Z2RR8, Araip.S3ICP, Araip.V1U21, Araip.P2S3T, Araip.4CL10, Araip.K1YWU, Araip.W81I1, Araip.2Z17F, Araip.JV4PG, Araip.F503H, Araip.T6R33, Araip.X443P, Araip.Y6GAE, Araip.NF8C1, Araip.AT4MV, Araip.FW8JL, Araip.90874, Araip.Y3ZQS, Araip.RZX4D, Araip.24C0M, Araip.2B5R4,
Araip.51EE2, Araip.K1DJ5, Araip.5BR6I, Araip.BH6DK, Araip.01WPA, Araip.MX3LF, Araip.REG40, Araip.0L4BG, Araip.I5Q0C, Araip.T8Q01, Araip.WY5JN, Araip.Y9B1F, Araip.R8NTB, Araip.X47DC, Araip.Y2RY2, Araip.7PF4W, Araip.KTB45, Araip.VE6EG, Araip.XTS8U, Araip.A1HUQ, Araip.YS6YV, Araip.2SX8U, Araip.HHL7E, Araip.D2MPV, Araip.R5EBU,
Araip.IND4M, Araip.IJ45R, Araip.85HBZ, Araip.G6RTW, Araip.XVZ76, Araip.TPU95, Araip.93MF9, Araip.87JZI, Araip.V731N, Araip.3Z1UD, Araip.90UF2, Araip.F55CM, Araip.91XEK, Araip.HSM17, Araip.IBQ2J, Araip.VUD15, Araip.A5AHR, Araip.LAM7P, Araip.Q9N4T, Araip.PR22F, Araip.CLW13, Araip.HU375, Araip.57ZZX, Araip.W48V2, Araip.CN7AM,
Araip.1FE4P, Araip.L37FR, Araip.23BBS, Araip.51F0M, Araip.28KH8, Araip.T3ZYS, Araip.ER14W, Araip.FC11X, Araip.QGV2W, Araip.AZX8X, Araip.X9SLF, Araip.BUY27, Araip.4D1RL, Araip.L75T1, Araip.S49NH, Araip.IWQ5Y, Araip.5J71F, Araip.U2LRD, Araip.6N2FC, Araip.XG1IC, Araip.CMC8E, Araip.L6ZDS, Araip.EL45E, Araip.4E5JC, Araip.3FG9H,
Araip.TN5LP, Araip.QC3Z6, Araip.K9XF4, Araip.TUY4W, Araip.JZ9RN, Araip.3CT8T, Araip.PBJ97, Araip.QEE5K, Araip.MH3Z9, Araip.9G8CD, Araip.YJY2F, Araip.5S9TL, Araip.J93UG, Araip.2E1EV, Araip.Y6BZ1, Araip.M8LY4, Araip.JU0CQ, Araip.DU3BQ, Araip.1047J, Araip.L83KI, Araip.TVQ0H, Araip.ZHL0J, Araip.SLY8F, Araip.7C3BB, Araip.JBQ86,
Araip.Z1PW1, Araip.7L5D1, Araip.64J14, Araip.W2IF6, Araip.2361I, Araip.V5PXT, Araip.T7Y9U, Araip.3B71G, Araip.T70L5, Araip.KN7RF, Araip.B1KG7, Araip.3FR4J, Araip.45013, Araip.BBZ8A, Araip.LLH9E, Araip.SJM4A, Araip.L0YHT, Araip.T86LC, Araip.37QVX, Araip.BX0Z1, Araip.DRZ26, Araip.EC9JV, Araip.291LW, Araip.GVV76, Araip.L2L5B,
Araip.CQ9R8, Araip.QV985, Araip.NEB96, Araip.6V76R, Araip.2EF8E, Araip.XRK82, Araip.YPA63, Araip.YFE02, Araip.3WN1Q, Araip.UHJ6H, Araip.L0N9A, Araip.U162Z, Araip.QP2R9, Araip.IW9U0, Araip.671MH, Araip.J9Q6I, Araip.4670W, Araip.P5G7K, Araip.N09DG, Araip.0I39J, Araip.ZB9AM, Araip.TSK3A, Araip.V8TEX, Araip.MLX7R, Araip.KMY1I,
Araip.A1IL9, Araip.Z5G6Y, Araip.V7P4G, Araip.53KJT, Araip.U78ME, Araip.7B5M6, Araip.RKT5U, Araip.IY4FB, Araip.0QI2V, Araip.MI9T9, Araip.F648R, Araip.UUB38, Araip.LMJ3R, Araip.T4FCA, Araip.4N15D, Araip.YNN0D, Araip.3815Q, Araip.TE4QF, Araip.4C9FW, Araip.NN4C8, Araip.K2GUG, Araip.WAL04, Araip.64G4K, Araip.SHC5W, Araip.FST79,
Araip.TP8E7, Araip.5PL7R, Araip.1V5S9, Araip.J9Q5A, Araip.PS98H, Araip.89D75, Araip.24C4N, Araip.2D1WZ, Araip.M6B6U, Araip.MF9TE, Araip.LD7VD, Araip.3R4ML, Araip.R1G22, Araip.U7JUC, Araip.78IBI, Araip.Q46NQ, Araip.KW08V, Araip.7B4UV, Araip.GAW68, Araip.YK96B, Araip.ERZ5M, Araip.QRI3R, Araip.FCS28, Araip.4XU2W, Araip.87FXG,
Araip.X2DNI, Araip.SB24A, Araip.HU0ET, Araip.Y1811, Araip.9SB9D, Araip.6N5JP, Araip.T7CKW, Araip.TP6JV, Araip.C3YWP, Araip.T0502, Araip.5Q8JC, Araip.YR0NQ, Araip.EW7LA, Araip.CT9ZC, Araip.I6KFJ, Araip.P4Q3J, Araip.57XQ8, Araip.J1CX1, Araip.VZA01, Araip.ZLY4Q, Araip.K5BLV, Araip.D0RDY, Araip.M8HGA, Araip.A54EI, Araip.ZHF3G,
Araip.C27XI, Araip.B72LY, Araip.Z68JT, Araip.C7UDS, Araip.E79TS, Araip.1RD38, Araip.RC0HK, Araip.R5BDX, Araip.I4K9J, Araip.TRT2Z, Araip.H57FF, Araip.KET4P, Araip.T6UB6, Araip.3D3W2, Araip.A05Y7, Araip.16DT6, Araip.ZQ5XU, Araip.JIQ05, Araip.479NK, Araip.NZ32C, Araip.TQV21, Araip.4R6C8, Araip.NCC8S, Araip.M6JHF, Araip.5S35P,
Araip.ZE0NT, Araip.SX8UV, Araip.0SG8W, Araip.69ZVL, Araip.EAF11, Araip.2TC75, Araip.TE25V, Araip.96BZB, Araip.4EF42, Araip.SS86R, Araip.1US6C, Araip.3S762, Araip.7GA3X, Araip.2V8N0, Araip.EN88B, Araip.8DT45, Araip.2ES43, Araip.ND7FL, Araip.00JXM, Araip.189VB, Araip.KKX35, Araip.JJ6Y2, Araip.DIK77, Araip.NJ6PD, Araip.CGC19,
Araip.61EW7, Araip.LN992, Araip.31LDH, Araip.CH1R0, Araip.47910, Araip.SR280, Araip.KJX0A, Araip.QU7SE, Araip.T2W2U, Araip.XVA98, Araip.G9SZK, Araip.SR8J1, Araip.DLJ08, Araip.F7QJH, Araip.MC8FW, Araip.3F09X, Araip.YHW0K, Araip.531TE, Araip.21H8I, Araip.G5PIH, Araip.U2A53, Araip.8E6XS, Araip.65MWM, Araip.7AV6U, Araip.G7PZ9,
Araip.X2VEU, Araip.6ZT9G, Araip.CZ4HG, Araip.II6PL, Araip.AL7QR, Araip.DH4P5, Araip.Z0JBJ, Araip.UT61U, Araip.4I6CL, Araip.1W0NA, Araip.6I5RA, Araip.2G7RZ, Araip.7ZW9R, Araip.G3RW4, Araip.61YDV, Araip.IQV0U, Araip.4GK3R, Araip.V9Y8M, Araip.G8H3T, Araip.ZS4AK, Araip.GHH45, Araip.5XV5W, Araip.S1NUT, Araip.6I679, Araip.4P18L,
Araip.8Q8GB, Araip.G156S, Araip.RW4VT, Araip.2V014, Araip.2C3I5, Araip.AJ2HG, Araip.71W8G, Araip.HI7YS, Araip.U5ESS, Araip.U6C0X, Araip.K50GS, Araip.F6TPT, Araip.63A67, Araip.HH7T0, Araip.9C8LR, Araip.UB5JD, Araip.M83DH, Araip.NBA78, Araip.H68NF, Araip.G2WWT, Araip.49Y2T, Araip.GDR9G, Araip.CJF2Q, Araip.AUW90, Araip.3Y1JD,
Araip.L2VNX, Araip.D820P, Araip.C36LC, Araip.C2LD1, Araip.P3SXN, Araip.57VD8, Araip.JR3QJ, Araip.69KBB, Araip.US434, Araip.X96VU, Araip.Q0R4V, Araip.9CT8F, Araip.L4G8E, Araip.QCA7D, Araip.0KH5K, Araip.KA127, Araip.W8XJR, Araip.YU8XN, Araip.H36I7, Araip.TYH3T, Araip.1G7R0, Araip.15MMG, Araip.W9XV1, Araip.7IA4E, Araip.BP4Q3,
Araip.H6S1B, Araip.YYG3U, Araip.CKZ00, Araip.UQ1DM, Araip.SRC7R, Araip.L1PWM, Araip.72F4V, Araip.B6A08, Araip.31LBD, Araip.T7AEY, Araip.VZZ1E, Araip.TB0GJ, Araip.QT426, Araip.Y7XSD, Araip.GZ33R, Araip.K116B, Araip.R2MVZ, Araip.K8VA4, Araip.LU5YJ, Araip.NBN2T, Araip.J49D8, Araip.2L6KD, Araip.EH83E, Araip.22X0F, Araip.E6T7X,
Araip.C1GAZ, Araip.CEV93, Araip.38UT1, Araip.8T38K, Araip.DEB1S, Araip.F8YZF, Araip.9DH93, Araip.ZD9NB, Araip.18PQK, Araip.W7WNB, Araip.EM19V, Araip.0WB46, Araip.00QX5, Araip.IDH2T, Araip.MWF2H, Araip.U29QV, Araip.2CI6D, Araip.Y8Q32, Araip.H4N9E, Araip.H1BB4, Araip.255Y5, Araip.3F9PG, Araip.ZBR13, Araip.CEW5G, Araip.9E07Y,
Araip.H1RUP, Araip.L8NZD, Araip.653RU, Araip.435DT, Araip.CU2QD, Araip.XM188, Araip.L60YZ, Araip.05Z00, Araip.PYL12, Araip.5RS6R, Araip.Y2T0L, Araip.PJ2AX, Araip.VC85Q, Araip.75JSS, Araip.MH8GQ, Araip.1Y3MU, Araip.Z8M53, Araip.XD91V, Araip.GD2Y5, Araip.6QI26, Araip.TR5AB, Araip.8NY8J, Araip.PT231, Araip.4P6HT, Araip.XSW4F,
Araip.PN8V4, Araip.255R1, Araip.P90X5, Araip.69UD7, Araip.68XIP, Araip.FR6JP, Araip.PF10Q, Araip.VL1X7, Araip.R6G70, Araip.BSM4X, Araip.JP1UZ, Araip.XVI7X, Araip.CR9V5, Araip.31CJQ, Araip.S4VWA, Araip.FZ0VL, Araip.Q22YR, Araip.VGC3D, Araip.WZ813, Araip.ILN97, Araip.A21TN, Araip.T5QPY, Araip.087CG, Araip.2X33S, Araip.0SN25,
Araip.HPF6K, Araip.GT6PV, Araip.90XZC, Araip.KU884, Araip.TR541, Araip.A16W6, Araip.G74T4, Araip.FD8C4, Araip.DHF15, Araip.W64FB, Araip.W0MG3, Araip.B1ALG, Araip.L1ZWE, Araip.HJG6X, Araip.19TXN, Araip.SG1MJ, Araip.FVP2Y, Araip.QS0ER, Araip.DP4JF, Araip.80INE, Araip.R1GNQ, Araip.B8ACP, Araip.0IT0T, Araip.3IR0K, Araip.M1IAX,
Araip.EI20A, Araip.KC6L0, Araip.LLK88, Araip.XE7B2, Araip.U7HDR, Araip.CKW1T, Araip.J78T0, Araip.E8ET3, Araip.FH0I2, Araip.P7KNJ, Araip.3T2GY, Araip.M2WEW, Araip.A4NVM, Araip.VV17U, Araip.XR2X9, Araip.C8LFP, Araip.J9UJ5, Araip.44KL8, Araip.SG034, Araip.8V7F0, Araip.BT741, Araip.X2FBT, Araip.FE3A4, Araip.F79RK, Araip.WTK6N,
Araip.U3N24, Araip.QZ6BX, Araip.545CY, Araip.PA54D, Araip.8X6BU, Araip.VH7YZ, Araip.KCY11, Araip.8MC16, Araip.9102A, Araip.P4NWA, Araip.NXE7U, Araip.V2HMA, Araip.PVW7D, Araip.F8FTM, Araip.PHI3S, Araip.1UY45, Araip.PV815, Araip.4UA5Y, Araip.4ZW8K, Araip.08W23, Araip.42GU8, Araip.IX6UV, Araip.FNA3E, Araip.1K894, Araip.Q6AIB,
Araip.I9TR1, Araip.V9GNF, Araip.TTF23, Araip.LQ3KM, Araip.E7ABQ, Araip.VAJ8D, Araip.UR19M, Araip.V9RCS, Araip.37WLW, Araip.0F3YM, Araip.Y3DX3, Araip.LXT0U, Araip.JF41K, Araip.40S19, Araip.K7Y13, Araip.TTC98, Araip.47IVI, Araip.47HYK, Araip.DG9PU, Araip.FAE03, Araip.9ZW22, Araip.3G26Q, Araip.TTF3S, Araip.HK5L7, Araip.W8N64,
Araip.QLQ9F, Araip.ABI9A, Araip.DXN0B, Araip.3W43M, Araip.80TI6, Araip.CR0DV, Araip.05ICJ, Araip.N2TWA, Araip.8AE4H, Araip.KXJ7T, Araip.N03NA, Araip.34RAV, Araip.1V2RF, Araip.71PVU, Araip.36MZI, Araip.H8VES, Araip.58KWA, Araip.I6BSE, Araip.B7FR3, Araip.2T08L, Araip.YKC6R, Araip.9A8CM, Araip.K8HB5, Araip.LH9ET, Araip.LL7YV,
Araip.P4YD1, Araip.86URV, Araip.HTR55, Araip.RIW5V, Araip.A13MW, Araip.AMF5I, Araip.KQ45Q, Araip.47EM1, Araip.X4LX7, Araip.4Y3B5, Araip.0DI0L, Araip.UA005, Araip.XZ72K, Araip.2AN1Y, Araip.85GCH, Araip.C8G3X, Araip.G4AFR, Araip.T3MTJ, Araip.I19HU, Araip.76AK6, Araip.SDR89, Araip.XDM00, Araip.Y7ZMT, Araip.29THL, Araip.42HSM,
Araip.WSP78, Araip.76D2V, Araip.2U3AF, Araip.7U6Y2, Araip.L4UH5, Araip.SX9F2, Araip.8N10C, Araip.S4TMD, Araip.958Z4, Araip.77TZA, Araip.7WP1Y, Araip.88XLW, Araip.W4ZCT, Araip.IR1I9, Araip.90PED, Araip.K4V3D, Araip.JCX8D, Araip.S1MYM, Araip.RU4HV, Araip.JEH3U, Araip.F2C6N, Araip.N2G1N, Araip.QC4GX, Araip.XZY3F, Araip.RD8PI,
Araip.73RIW, Araip.AF81V, Araip.J5JWC, Araip.RLG0C, Araip.RTJ8L, Araip.X33WA, Araip.QU30G, Araip.BT5XB, Araip.JG351, Araip.20S97, Araip.I7KG4, Araip.B0DLA, Araip.6TB90, Araip.GH0HA, Araip.QV64G, Araip.39CRJ, Araip.U0213, Araip.T1YIW, Araip.UA5AR, Araip.DPR39, Araip.EGS0W, Araip.WVU2E, Araip.BFF3A, Araip.PL3R0, Araip.KW598,
Araip.83XH1, Araip.168B4, Araip.G7S11, Araip.CY5XD, Araip.N3T6S, Araip.CB5H2, Araip.H8NAB, Araip.I5IL6, Araip.A5V7C, Araip.TQ7A4, Araip.0Q7KJ, Araip.3VP71, Araip.6T797, Araip.BE0YC, Araip.ALZ80, Araip.3C204, Araip.7B8P4, Araip.K2SFH, Araip.99PA2, Araip.EIZ3H, Araip.4X4S4, Araip.EAR2R, Araip.FP2CV, Araip.L8J6N, Araip.V8DA0,
Araip.P5CS5, Araip.PBT63, Araip.AI9Y2, Araip.2IE0W, Araip.G0JGA, Araip.GF0N6, Araip.15HWR, Araip.CMJ6A, Araip.BT1DS, Araip.VC1PN, Araip.Y12VP, Araip.85X1W, Araip.ZH4Q5, Araip.N1RTY, Araip.M1CIY, Araip.U28CK, Araip.HT0R1, Araip.7CA6N, Araip.X7MB0, Araip.9W5LE, Araip.T3E1N, Araip.K4IN7, Araip.9MB7S, Araip.E246G, Araip.349ZF,
Araip.UAL3D, Araip.026GV, Araip.GS003, Araip.T415X, Araip.ZS6W1, Araip.0K2CK, Araip.AC6U3, Araip.H6X0G, Araip.7D071, Araip.U7DKE, Araip.GV8P6, Araip.75NYJ, Araip.JE2T8, Araip.V6PUW, Araip.L95UJ, Araip.VQR5Z, Araip.L8YHH, Araip.SSD92, Araip.B6C9G, Araip.87ZS2, Araip.R76QV, Araip.262J1, Araip.47YQM, Araip.T2RUM, Araip.M8N4Z,
Araip.742BS, Araip.P9UG0, Araip.FBL3D, Araip.W9BBB, Araip.NI28Z, Araip.D7E38, Araip.5883S, Araip.LSE6T, Araip.38U15, Araip.5J3ET, Araip.FZ0HF, Araip.M6X0I, Araip.0R1J3, Araip.AZ45D, Araip.9AH0B, Araip.VFC9U, Araip.IE5FR, Araip.JS0XW, Araip.CQM8B, Araip.2N3AS, Araip.I4WDG, Araip.3Z13H, Araip.68SYR, Araip.GT6IX, Araip.2Y2JW,
Araip.H6FFP, Araip.58W13, Araip.35TTL, Araip.XC3NN, Araip.NS1DG, Araip.PU2CP, Araip.Q7F6I, Araip.BW8DC, Araip.LU9AQ, Araip.1B3FA, Araip.0X7AR, Araip.GFH66, Araip.BXW9V, Araip.Y15ZR, Araip.14MYM, Araip.11ACR, Araip.PB4EQ, Araip.R6LLN, Araip.1CM43, Araip.AQV0I, Araip.B5FKK, Araip.6PB7B, Araip.ATF8R, Araip.CJ5QS, Araip.FW2PT,
Araip.I8K12, Araip.55H22, Araip.33549, Araip.44RH2, Araip.TR5VC, Araip.M9S6H, Araip.QB2MH, Araip.CKT31, Araip.7CE60, Araip.P3BCC, Araip.NFR0E, Araip.9X8PV, Araip.K8YNW, Araip.WA4G7, Araip.WM59G, Araip.XF8RP, Araip.G0KGD, Araip.G1LNQ, Araip.KS63Q, Araip.AYS91, Araip.YR8W4, Araip.90VA4, Araip.531CJ, Araip.U9N1U, Araip.M1PPS,
Araip.JM0LN, Araip.9A6ZR, Araip.TV6NN, Araip.I4RGD, Araip.JD3QC, Araip.0W7JK, Araip.LZ0B0, Araip.FAG7U

Regulon: Araip.KAK82 targets
